queuosine biosynthesis

Organism: Bacillus subtilis 168
Source: BsubCyc 2.6
This pathway was predicted computationally in this organism.

Identifier: PWY-6700
Pathway class: Nucleic Acid Processing
Linked pathways: preQ0 -> preQ0 biosynthesis
Evidence: computational

Reactions in order:
1. preQ0 + 2 NADPH + 3 H+ => preQ1 + 2 NADP+ (EC 1.7.1.13; RXN0-4022)
   enzyme: 7-cyano-7-deazaguanine reductase, encoded by queF (BSU13750)
2. a guanine34 in tRNA + preQ1 => a 7-aminomethyl-7-deazaguanosine34 in tRNA + guanine (EC 2.4.2.29; RXN0-1321)
   enzyme: tRNA-guanine transglycosylase, encoded by tgt (BSU27710)
3. a 7-aminomethyl-7-deazaguanosine34 in tRNA + S-adenosyl-L-methionine => an epoxyqueuosine34 in tRNA + adenine + L-methionine + 2 H+ (EC 2.4.99.17; RXN0-1342)
   enzyme: S-adenosylmethionine tRNA ribosyltransferase-isomerase, encoded by queA (BSU27720)
4. an epoxyqueuosine34 in tRNA => a queuosine34 in tRNA (EC 1.17.99.6; RXN-12104)
   enzyme: epoxyqueuosine reductase, encoded by queG (BSU08910); cofactors: cob(I)alamin; evidence: experimental, PMID 21502530. Note: A reductant (e.g. dithionite) and a mediator (e.g. methyl viologen) are required for the reaction [PMID 21502530].

Genes (4): queF, tgt, queA, queG
